# Monobactam biosynthesis - Methanothermococcus jasoni
KEGG pathway meax00261
Organism: Methanothermococcus jasoni (Prokaryotes > Archaea > Methanobacteriota > Methanothermococcus)
Genes are placed on KEGG's reference pathway by orthology. The organism may not use every step.
Only part of this genome's gene assignments is listed here.
Class: Metabolism > Biosynthesis of other secondary metabolites

Monobactams are beta-lactam antibiotics containing a monocyclic beta-lactam nucleus, which is structurally different from penicillin and cephalosporin core structures with another fused ring. This diagram shows biosynthesis of nocardicin A, a naturally occurring monobactam, via the pentapeptide formed by condensation of L-4-hydroxyphenylglycine (L-pHPG), L-arginine and L-serine. Other naturally occurring monobactams are also shown but the biosynthetic pathway is not yet fully characterized. Sulfazecin and other 3-aminomonobactamic acid derivatives are derived from serine or threonine, and tabtoxinine-beta-lactam is a phytotoxin. Aztreonam, a synthetic monobactam originally isolated as SQ 26,180 from Chromobacterium violaceum, is the first clinically used monobactam.

## Reactions
* (2S,4S)-4-Hydroxy-2,3,4,5-tetrahydrodipicolinate => 2,3,4,5-Tetrahydrodipicolinate. 2,3,4,5-Tetrahydrodipicolinate + NAD+ + H2O <=> (2S,4S)-4-Hydroxy-2,3,4,5-tetrahydrodipicolinate + NADH + H+ (R04198, EC 1.17.1.8). Catalysed by 4-hydroxy-tetrahydrodipicolinate reductase: dapB (Mjas_00005).
* (2S,4S)-4-Hydroxy-2,3,4,5-tetrahydrodipicolinate => 2,3,4,5-Tetrahydrodipicolinate. 2,3,4,5-Tetrahydrodipicolinate + NADP+ + H2O <=> (2S,4S)-4-Hydroxy-2,3,4,5-tetrahydrodipicolinate + NADPH + H+ (R04199, EC 1.17.1.8). Catalysed by 4-hydroxy-tetrahydrodipicolinate reductase: dapB.

## Other genes on the map
* asd (Mjas_03155): aspartate-semialdehyde dehydrogenase [K00133; EC 1.2.1.11]
